Organism: Halomonas aestuarii. Proteins placed by automatic annotation (unreviewed entries).

Sub-pathway: glycine from L-serine
Step 1 of 1: glycine hydroxymethyltransferase (EC 2.1.2.1). Genes: glyA (BOX17_03710, A0A1J0VDN6)
  (6R)-5,10-methylene-5,6,7,8-tetrahydrofolate + glycine + H2O = (6S)-5,6,7,8-tetrahydrofolate + L-serine [RHEA:15481]

Pathway: glycine biosynthesis (amino-acid biosynthesis) in Halomonas aestuarii.
